Organism: Homo sapiens

Components:
CDK20 (Cyclin-dependent kinase 20, UniProt Q8IZL9)
CFAP20 (Cilia- and flagella-associated protein 20, UniProt Q9Y6A4)

hu.MAP: huMAP3_00121.1
Evidence: machine learning method evidence used in automatic assertion (ECO:0008004)

Complex: Predicted complex CDK20-CFAP20
Complex Portal accession: CPX-23758